# Protein translocation > nucleus > nucleocytoplasmic transport > nuclear pore complex (NPC) > cytoplasmic filaments

Organism: Secale cereale
Source: MapMan bin assignment (PLAZA 5.0)

Protein translocation > nucleus > nucleocytoplasmic transport > nuclear pore complex (NPC) > cytoplasmic filaments > nucleoporin (NUP214) (2):
GWHGASIY006421, GWHGASIY006423

Protein translocation > nucleus > nucleocytoplasmic transport > nuclear pore complex (NPC) > cytoplasmic filaments > nucleoporin (CG1) (1):
GWHGASIY040472

Identifier: 23.5.1.1.7
Parent bin: Protein translocation > nucleus > nucleocytoplasmic transport > nuclear pore complex (NPC)
Child terms with annotated genes: Protein translocation > nucleus > nucleocytoplasmic transport > nuclear pore complex (NPC) > cytoplasmic filaments > nucleoporin (NUP214) (2); Protein translocation > nucleus > nucleocytoplasmic transport > nuclear pore complex (NPC) > cytoplasmic filaments > nucleoporin (CG1) (1)
